UMP biosynthesis via de novo pathway in Ferrovum myxofaciens

Class: Pyrimidine metabolism. Proteins placed by automatic annotation (unreviewed entries).

Sub-pathway: (S)-dihydroorotate from bicarbonate
Step 1 of 3: carbamoyl-phosphate synthase (glutamine-hydrolyzing) (EC 6.3.5.5); glutaminase (EC 3.5.1.2). Genes: carA (FEMY_00970, A0A149W1H3)
  hydrogencarbonate + L-glutamine + 2 ATP + H2O = carbamoyl phosphate + L-glutamate + 2 ADP + phosphate + 2 H(+) [RHEA:18633]
  L-glutamine + H2O = L-glutamate + NH4(+) [RHEA:15889]
Step 1 of 3: carbamoyl-phosphate synthase (glutamine-hydrolyzing) (EC 6.3.5.5); carbamoyl-phosphate synthase (ammonia) (EC 6.3.4.16). Genes: carB (FEMY_00980, A0A859ACS6)
  hydrogencarbonate + L-glutamine + 2 ATP + H2O = carbamoyl phosphate + L-glutamate + 2 ADP + phosphate + 2 H(+) [RHEA:18633]
  hydrogencarbonate + NH4(+) + 2 ATP = carbamoyl phosphate + 2 ADP + phosphate + 2 H(+) [RHEA:18029]
Step 2 of 3: aspartate carbamoyltransferase (EC 2.1.3.2). Genes: pyrB (FEMY_06100, A0A8F3E262)
  carbamoyl phosphate + L-aspartate = N-carbamoyl-L-aspartate + phosphate + H(+) [RHEA:20013]
Step 3 of 3: dihydroorotase (EC 3.5.2.3). Genes: pyrC_2 (FEMY_18100, A0A149VWS2)
  (S)-dihydroorotate + H2O = N-carbamoyl-L-aspartate + H(+) [RHEA:24296]

Sub-pathway: orotate from (S)-dihydroorotate (quinone route)
Step 1 of 1: dihydroorotate dehydrogenase (quinone) (EC 1.3.5.2). Genes: pyrD (FEMY_16090, A0A149VXA6)
  (S)-dihydroorotate + a quinone = orotate + a quinol [RHEA:30187]

Sub-pathway: UMP from orotate
Step 1 of 2: orotate phosphoribosyltransferase (EC 2.4.2.10). Genes: pyrE (FEMY_00370, A0A859A837)
  orotidine 5'-phosphate + diphosphate = orotate + 5-phospho-alpha-D-ribose 1-diphosphate [RHEA:10380]
Step 2 of 2: orotidine-5'-phosphate decarboxylase (EC 4.1.1.23). Genes: pyrF (FEMY_04990, A0A859A7Z5)
  orotidine 5'-phosphate + H(+) = UMP + CO2 [RHEA:11596]
